Organism: Mus musculus (translated from human by orthology)

Regulation collected from pathway and interaction resources:
1. Ar (Androgen receptor) regulates transcription of [this gene product] [HTRIdb; PMID 20610535]
2. Foxp3 (Forkhead box protein P3) regulates transcription of [this gene product] [HTRIdb; PMID 20554955]

Target: Mrpl36
Identifier: Q99N90
Protein name: Large ribosomal subunit protein bL36m